Protein modification > lipidation > Cys-linked S-acylation > protein S-acyltransferase
Fragaria vesca, MapMan bin assignment (PLAZA 5.0)

Identifier: 18.3.3.1
Parent bin: Protein modification > lipidation > Cys-linked S-acylation

Genes assigned to this bin (2):
- FvH4_1g02030
- FvH4_2g10900
